Riboflavin metabolism - Oryctolagus cuniculus (rabbit)
KEGG pathway ocu00740
Organism: Oryctolagus cuniculus (rabbit) (Eukaryotes > Animals > Mammals > Lagomorpha)
Derived from the reference map by orthology, which does not show that the pathway is active here.
Class: Metabolism > Metabolism of cofactors and vitamins

Reactions
  Riboflavin => FMN. ATP + Riboflavin <=> ADP + FMN (R00549, EC 2.7.1.26). Catalysed by riboflavin kinase: RFK (100339200).
  FMN => FAD. ATP + FMN <=> Diphosphate + FAD (R00161, EC 2.7.7.2). Catalysed by FAD synthetase: FLAD1 (100346208).
  FMN => Riboflavin. FMN + H2O <=> Riboflavin + Orthophosphate (R00548, EC 3.1.3.2). Catalysed by tartrate-resistant acid phosphatase type 5: ACP5 (100008599); low molecular weight phosphotyrosine protein phosphatase: 100356234, ACP1 (100354330); lysosomal acid phosphatase: ACP2 (100352644).
  Riboflavin => Reduced riboflavin. Reduced riboflavin + NADP+ <=> Riboflavin + NADPH + H+ (R05707, EC 1.5.1.30). Catalysed by biliverdin reductase / flavin reductase: BLVRB (100340115).
  FAD => FMN. FAD + H2O <=> AMP + FMN (R00160, EC 3.6.1.9). Catalysed by ectonucleotide pyrophosphatase/phosphodiesterase family member 1/3: ENPP3 (100353278), ENPP1 (100009517).
  FAD => FADH2. FAD + NADPH + H+ <=> FADH2 + NADP+ (R09520, EC 1.5.1.30). Catalysed by biliverdin reductase / flavin reductase: BLVRB.
